Organism: Rattus norvegicus (translated from human by orthology)
Modification: phosphorylation
Evidence: text mining, prediction, high-throughput screens or automatic expansion of pathway diagrams; not curated as such by hand; the effect may be indirect

Proteins and sites reported downstream:
Cdh1: Ser842 [REACH; PMID 35115926]
Ctnnb1: Ser552 [REACH; PMID 28525379]
Nfkbia: Ser32 [REACH, RLIMS-P, Sparser; PMID 23250755, 24440499]

Upstream protein: Pbk